A KEGG organism pathway
Organism: Nocardioides euryhalodurans (Prokaryotes > Bacteria > Actinomycetota > Nocardioides)
Genes are placed on KEGG's reference pathway by orthology. The organism may not use every step.

[Reaction sequence 1 (genes listed for only part of it)]
1) L-Glutamate => 4-Aminobutanoate. L-Glutamate <=> 4-Aminobutanoate + CO2 (R00261, EC 4.1.1.15). Catalysed by glutamate decarboxylase: EXE57_10965.
2) 4-Aminobutanoate <=> Succinate semialdehyde. Reaction R01648 or R10178. No gene is listed for this step.
3) Succinate semialdehyde => Succinate. Succinate semialdehyde + NAD+ + H2O <=> Succinate + NADH + H+ (R00713, EC 1.2.1.16). Catalysed by succinate-semialdehyde dehydrogenase / glutarate-semialdehyde dehydrogenase: EXE57_07480, EXE57_12605, EXE57_13185. Alternatively: Succinate semialdehyde + NADP+ + H2O <=> Succinate + NADPH + H+ (R00714, EC 1.2.1.16, 1.2.1.79). Catalysed by succinate-semialdehyde dehydrogenase / glutarate-semialdehyde dehydrogenase: EXE57_07480, EXE57_12605, EXE57_13185.

[Reaction sequence 2 (genes listed for only part of it)]
1) Acetyl-CoA <=> Acetoacetyl-CoA. 2 Acetyl-CoA <=> CoA + Acetoacetyl-CoA (R00238, EC 2.3.1.9). Catalysed by acetyl-CoA C-acetyltransferase: EXE57_01035, EXE57_04965, EXE57_12720, EXE57_17660.
2) Acetoacetyl-CoA + Acetyl-CoA => (S)-3-Hydroxy-3-methylglutaryl-CoA. Reaction R01978. No gene is listed for this step.
3) (S)-3-Hydroxy-3-methylglutaryl-CoA => Acetoacetate + Acetyl-CoA. (S)-3-Hydroxy-3-methylglutaryl-CoA <=> Acetyl-CoA + Acetoacetate (R01360, EC 4.1.3.4). Catalysed by hydroxymethylglutaryl-CoA lyase: EXE57_11295, EXE57_11745.
4) Acetoacetate <=> (R)-3-Hydroxybutanoate. (R)-3-Hydroxybutanoate + NAD+ <=> Acetoacetate + NADH + H+ (R01361, EC 1.1.1.30). Catalysed by 3-hydroxybutyrate dehydrogenase: EXE57_15430.
5) From the product of step 3: Acetoacetate => Acetone. Reaction R01366. No gene is listed for this step.

[Further reactions]
Acetoacetate <=> Acetoacetyl-CoA. Succinyl-CoA + Acetoacetate <=> Succinate + Acetoacetyl-CoA (R00410, EC 2.8.3.5). Catalysed by 3-oxoacid CoA-transferase subunit A: EXE57_10410; 3-oxoacid CoA-transferase subunit B: EXE57_10405.
Succinate <=> Fumarate. Quinone + Succinate <=> Hydroquinone + Fumarate (R02164, EC 1.3.5.1). Catalysed by succinate dehydrogenase flavoprotein subunit: EXE57_07175, EXE57_07230; succinate dehydrogenase iron-sulfur subunit: EXE57_07170, EXE57_07235; succinate dehydrogenase cytochrome b subunit: EXE57_07225.
Pyruvate => (S)-2-Acetolactate. (S)-2-Acetolactate + CO2 <=> 2 Pyruvate (R00226, EC 2.2.1.6). Catalysed by acetolactate synthase I/II/III large subunit: EXE57_18165; acetolactate synthase I/III small subunit: ilvN (EXE57_18170).
Pyruvate => Acetyl-CoA. 2 Reduced ferredoxin + Acetyl-CoA + CO2 + 2 H+ <=> 2 Oxidized ferredoxin + Pyruvate + CoA (R01196, EC 1.2.7.1, 1.2.7.11). Catalysed by pyruvate ferredoxin oxidoreductase alpha subunit: porA (EXE57_05535); pyruvate ferredoxin oxidoreductase beta subunit: EXE57_05540; pyruvate ferredoxin oxidoreductase gamma subunit: EXE57_05530; 2-oxoglutarate/2-oxoacid ferredoxin oxidoreductase subunit alpha: EXE57_09425; 2-oxoglutarate/2-oxoacid ferredoxin oxidoreductase subunit beta: EXE57_09430.
Crotonoyl-CoA <=> (S)-3-Hydroxybutanoyl-CoA. (S)-3-Hydroxybutanoyl-CoA <=> Crotonoyl-CoA + H2O (R03026, EC 4.2.1.17). Catalysed by enoyl-CoA hydratase: EXE57_04865, EXE57_06075; 3-hydroxyacyl-CoA dehydrogenase / enoyl-CoA hydratase / 3-hydroxybutyryl-CoA epimerase: EXE57_12725.
(S)-3-Hydroxybutanoyl-CoA <=> Acetoacetyl-CoA. (S)-3-Hydroxybutanoyl-CoA + NAD+ <=> Acetoacetyl-CoA + NADH + H+ (R01975, EC 1.1.1.35). Catalysed by 3-hydroxyacyl-CoA dehydrogenase / enoyl-CoA hydratase / 3-hydroxybutyryl-CoA epimerase: EXE57_12725.
(S)-3-Hydroxybutanoyl-CoA <=> Acetoacetyl-CoA. (S)-3-Hydroxybutanoyl-CoA + NADP+ <=> Acetoacetyl-CoA + NADPH + H+ (R01976, EC 1.1.1.157). Catalysed by 3-hydroxybutyryl-CoA dehydrogenase: EXE57_05050.
(S)-3-Hydroxybutanoyl-CoA <=> (R)-3-Hydroxybutanoyl-CoA (R03276, EC 5.1.2.3). Catalysed by 3-hydroxyacyl-CoA dehydrogenase / enoyl-CoA hydratase / 3-hydroxybutyryl-CoA epimerase: EXE57_12725.
Crotonoyl-CoA => Butanoyl-CoA. Butanoyl-CoA + NADP+ <=> Crotonoyl-CoA + NADPH + H+ (R09738, EC 1.3.1.86). Catalysed by crotonyl-CoA reductase: ccrA (EXE57_04975).
(R)-3-Hydroxybutanoyl-CoA <=> Poly-beta-hydroxybutyrate. n (R)-3-Hydroxybutanoyl-CoA <=> Poly-beta-hydroxybutyrate + n CoA (R04254, EC 2.3.1.304). Catalysed by poly[(R)-3-hydroxyalkanoate] polymerase subunit PhaC: EXE57_15150.

Name of this pathway: Butanoate metabolism - Nocardioides euryhalodurans
KEGG pathway noy00650
Class: Metabolism > Carbohydrate metabolism
